A KEGG organism pathway
Organism: Erysipelothrix rhusiopathiae Fujisawa (Prokaryotes > Bacteria > other Bacillota > Erysipelothrix)
Genes are placed on KEGG's reference pathway by orthology. The organism may not use every step.

Reactions:
* Biotin => Biotinyl-5'-AMP. ATP + Biotin <=> Diphosphate + Biotinyl-5'-AMP (R01074, EC 6.3.4.15). Catalysed by BirA family transcriptional regulator, biotin operon repressor / biotin---[acetyl-CoA-carboxylase] ligase: birA (ERH_0748).
* Biotinyl-5'-AMP => Holo-[carboxylase]. Biotinyl-5'-AMP + Apo-[carboxylase] <=> AMP + Holo-[carboxylase] (R05145, EC 6.3.4.15). Catalysed by BirA family transcriptional regulator, biotin operon repressor / biotin---[acetyl-CoA-carboxylase] ligase: birA.

The pathway described above: Biotin metabolism - Erysipelothrix rhusiopathiae Fujisawa
KEGG pathway erh00780
Class: Metabolism > Metabolism of cofactors and vitamins
